AGORA2 Desulfomicrobium orale DSM 12838: Aminosugar metabolism
Organism: Desulfomicrobium orale DSM 12838
8 reactions and 9 genes.

reaction | equation | compartment | EC | gene rule | PMID
Glutamine-Fructose-6-Phosphate Transaminase | D-Fructose 6-phosphate + L-glutamine → D-Glucosamine 6-phosphate + L-glutamate | cytosol | 2.6.1.16 | AXF15_RS04820 | -
UDP-N-Acetylglucosamine Diphosphorylase | N-Acetyl-D-glucosamine 1-phosphate + H+ + UTP → Diphosphate + UDP-N-acetyl-alpha-D-glucosamine(2-) | cytosol | 2.7.7.23 | AXF15_RS02050 and AXF15_RS02050 | -
UDP-N-acetylglucosamine 2-epimerase | UDP-N-acetyl-alpha-D-glucosamine(2-) ⇌ UDP-N-acetyl-D-mannosamine | cytosol | 5.1.3.14 | AXF15_RS02245 | -
UDP-N-acetyl-D-glucosamine 2-epimerase (Hydrolysis) | H2O + UDP-N-acetyl-alpha-D-glucosamine(2-) ⇌ N-acetyl-D-mannosamine + H+ + UDP | cytosol | 3.2.1.183, 5.1.3.14, 5.1.3.7 | AXF15_RS02245 | -
N-acetylneuraminate synthase | N-acetyl-D-mannosamine + H2O + Phosphoenolpyruvate → N-acetylneuraminate + phosphate | cytosol | 2.5.1.56, 4.1.3.19 | AXF15_RS00580 | -
UDP-N-Acetylglucosamine 4-Epimerase | UDP-N-acetyl-alpha-D-glucosamine(2-) ⇌ UDP-N-acetyl-D-galactosamine(2-) | cytosol | 5.1.3.7 | AXF15_RS00245 or AXF15_RS00560 or AXF15_RS08610 | -
UDP-N-acetylglucosamine acyltransferase | (R)-3-Hydroxytetradecanoyl-[acyl-carrier protein] + UDP-N-acetyl-alpha-D-glucosamine(2-) ⇌ acyl carrier protein + UDP-3-O-(3-hydroxytetradecanoyl)-N-acetylglucosamine | cytosol | 2.3.1.129 | AXF15_RS01995 | -
UDP-N-acetylglucosamine 1-carboxyvinyltransferase (EC 2.5.1.7) | Phosphoenolpyruvate + UDP-N-acetyl-alpha-D-glucosamine(2-) ⇌ phosphate + UDP-N-acetyl-3-O-(1-carboxyvinyl)-D-glucosamine | cytosol | 2.5.1.7 | AXF15_RS09260 | -